One subsystem of EMBL GEMs Coxiella burnetii RSA 493, a genome-scale metabolic model of Coxiella burnetii RSA 493: 4 reactions and 2 genes.
The model file names no subsystems; reactions are grouped by the subsystem or pathway that their identifiers have in BiGG, VMH, KEGG or MetaCyc, so a group may be only a fragment of its pathway.

- L-2-Amino-3-oxobutanoate + CoA => Acetyl-CoA + Glycine in the cytosol. Glycine C acetyltransferase  irreversible (EC 2.3.1.37), encoded by kbl [NP_819161_1].
- L-Homoserine + NAD+ <=> L-Aspartate 4-semialdehyde + H+ + NADH in the cytosol. HSDx (EC 1.1.1.3), no gene assigned.
- L-Allo-threonine => Acetaldehyde + Glycine in the cytosol. L-allo-Threonine Aldolase (EC 4.1.2.5), encoded by CBU_1419 [NP_820403_1].
- L-Threonine => Acetaldehyde + Glycine in the cytosol. Threonine aldolase (EC 4.1.2.5), encoded by CBU_1419 [NP_820403_1].

Genes: kbl, CBU_1419

Subsystem: Glycine, serine, alanine, and threonine metabolism